Organism: Sandarakinorhabdus cyanobacteriorum. Proteins placed by automatic annotation (unreviewed entries).

Sub-pathway: L-glutamate from L-proline
Step 2 of 2: L-glutamate gamma-semialdehyde dehydrogenase (EC 1.2.1.88); proline dehydrogenase (EC 1.5.5.2). Genes: putA (CHU93_12400, A0A255YBR6)
  L-glutamate 5-semialdehyde + NAD(+) + H2O = L-glutamate + NADH + 2 H(+) [RHEA:30235]
  L-proline + a quinone = (S)-1-pyrroline-5-carboxylate + a quinol + H(+) [RHEA:23784]

Pathway: L-proline degradation into L-glutamate (amino-acid degradation) in Sandarakinorhabdus cyanobacteriorum.
